AGORA2 Dorea formicigenerans ERR1204069, a genome-scale metabolic model of Dorea formicigenerans ERR1204069: subsystems with one or two reactions

1. 2-Inosose dehydratase, EC 4.2.1.44
   2-Inosose → D-2,3-Diketo 4-deoxy-epi-inositol + H2O  (cytosol)
   Genes: ERR1204069.contigs.RAST.CDS.2493
Subsystem: Inositol phosphate metabolism

1. 5-methyltetrahydropteroyltri-l-glutamate synthesis
   H+ + NADH + L-serine + Tetrahydropteroyltri L glutamate ⇌ 5 Methyltetrahydropteroyltri L glutamate + Glycine + H2O + NAD+  (cytosol)
2. NADPH protein-disulfide oxidoreductase
   NADP+ + Protein dithiol ⇌ H+ + NADPH + Protein disulfide  (cytosol)
   Genes: ERR1204069.contigs.RAST.CDS.1148
Subsystem: Others

1. biotin-carboxyl-carrier-protein:carbon-dioxide ligase (ADP-forming)
   Holocarboxylase (biotin covalent bound to Lys residue of apoC) + ATP + Bicarbonate → ADP + Carboxybiotin-carboxyl-carrier protein + H+ + phosphate  (cytosol)
   Genes: ERR1204069.contigs.RAST.CDS.232 and (ERR1204069.contigs.RAST.CDS.2228 or ERR1204069.contigs.RAST.CDS.2214) and unknown gene and (ERR1204069.contigs.RAST.CDS.2226 or ERR1204069.contigs.RAST.CDS.2215)
2. Biotin synthase, EC 2.8.1.6
   S-Adenosyl-L-methionine + Dethiobiotin + Sulfur → Biotin + 5-Deoxyadenosine + H+ + L-methionine  (cytosol)
   Genes: ERR1204069.contigs.RAST.CDS.1105
Subsystem: Biotin metabolism

1. 4-carboxymuconolactone decarboxylase, EC 4.1.1.44
   2-Carboxy-2,5-dihydro-5-oxofuran-2-acetate + H+ → 5-Oxo-4,5-dihydrofuran-2-acetate + CO2  (cytosol)
   Genes: ERR1204069.contigs.RAST.CDS.1718
2. muconate cycloisomerase, EC 5.5.1.1
   cis,cis-Muconate + H+ ⇌ mucolactone  (cytosol)
   Genes: ERR1204069.contigs.RAST.CDS.2430
Subsystem: Benzoate degradation

1. Glucose-1-Phosphate Thymidylyltransferase, EC 2.7.7.24
   dTTP + D-Glucose 1-phosphate + H+ → dTDP-glucose(2-) + Diphosphate  (cytosol)
   Genes: ERR1204069.contigs.RAST.CDS.1560 or ERR1204069.contigs.RAST.CDS.2617
2. DTDPglucose 4, 6-Dehydratase, EC 4.2.1.46
   dTDP-glucose(2-) → dTDP-4-dehydro-6-deoxy-alpha-D-glucose(2-) + H2O  (cytosol)
   Genes: ERR1204069.contigs.RAST.CDS.2618 or ERR1204069.contigs.RAST.CDS.2603
Subsystem: Nucleotide sugar metabolism

1. Glucosyltransferase IV, reversible, EC 2.4.1.-
   phosphate + Sucrose ⇌ D-Fructose + D-Glucose 1-phosphate  (cytosol)
   Genes: ERR1204069.contigs.RAST.CDS.3014
2. dTDP-4-dehydrorhamnose reductase, reversible, EC 1.1.1.133
   dTDP-4-dehydro-6-deoxy-L-mannose(2-) + H+ + NADPH ⇌ dTDP-L-rhamnose + NADP+  (cytosol)
   Genes: ERR1204069.contigs.RAST.CDS.2619
Subsystem: Lipopolysaccharide biosynthesis

1. glutamyl-tRNA reductase, EC 1.2.1.70
   L-Glutamyl-tRNA(Glu) + H+ + NADPH → L-Glutamate 1-semialdehyde + NADP+ + tRNA (Glu)  (cytosol)
2. Glutamyl-tRNA synthetase, EC 6.1.1.17
   ATP + L-glutamate + tRNA (Glu) → AMP + L-Glutamyl-tRNA(Glu) + Diphosphate  (cytosol)
   Genes: ERR1204069.contigs.RAST.CDS.328
Subsystem: tRNA Charging

1. GTP Cyclohydrolase I, EC 3.5.4.16
   GTP + H2O → 7,8-dihydroneopterin 3-triphosphate(4-) + Formate + H+  (cytosol)
   Genes: ERR1204069.contigs.RAST.CDS.1216
Subsystem: Tetrahydrobiopterin metabolism

1. Carboxylic Acid Dissociation, EC 4.2.1.1
   CO2 + H2O ⇌ H+ + Bicarbonate  (cytosol)
Subsystem: Miscellaneous

1. Isopentenyl-Diphosphate D-Isomerase, EC 5.3.3.2
   Isopentenyl diphosphate ⇌ Dimethylallyl diphosphate  (cytosol)
   Genes: ERR1204069.contigs.RAST.CDS.2435
Subsystem: Squalene and cholesterol synthesis

1. acetoacetyl-CoA reductase reversible
   Acetoacetyl-CoA + H+ + NADPH → (S)-3-hydroxybutanoyl-CoA(4-) + NADP+  (cytosol)
   Genes: ERR1204069.contigs.RAST.CDS.2350
2. succinate-semialdehyde dehydrogenase (NAD), reversible, EC 1.2.1.16, 1.2.1.24
   H2O + NAD+ + Succinic semialdehyde ⇌ 2 H+ + NADH + Succinate  (cytosol)
Subsystem: Butanoate metabolism

1. Inorganic Diphosphatase, EC 3.6.1.1
   H2O + Diphosphate → H+ + 2 phosphate  (cytosol)
   Genes: ERR1204069.contigs.RAST.CDS.2736
Subsystem: Oxidative phosphorylation

1. RE1944, EC 2.3.1.65
   ATP + Lipoate ⇌ lipoyl-AMP(1-) + Diphosphate  (cytosol)
   Genes: ERR1204069.contigs.RAST.CDS.123
Subsystem: Lipoate metabolism

1. Selenophosphate Synthase, EC 2.7.9.3
   ATP + H2O + Selenide → AMP + phosphate + Selenophosphate  (cytosol)
   Genes: ERR1204069.contigs.RAST.CDS.1800
Subsystem: Selenoamino acid metabolism

1. hydrogen peroxide reductase (thioredoxin), EC 1.11.1.7
   Hydrogen peroxide + Reduced thioredoxin → 2 H2O + Oxidized thioredoxin  (cytosol)
   Genes: ERR1204069.contigs.RAST.CDS.512 or ERR1204069.contigs.RAST.CDS.1807 or ERR1204069.contigs.RAST.CDS.349 or ERR1204069.contigs.RAST.CDS.2468 or ERR1204069.contigs.RAST.CDS.1459
Subsystem: ROS detoxification

1. Thioredoxin reductase (EC 1.8.1.9)
   H+ + NADPH + Oxidized thioredoxin ⇌ NADP+ + Reduced thioredoxin  (cytosol)
   Genes: ERR1204069.contigs.RAST.CDS.1808 or ERR1204069.contigs.RAST.CDS.511
Subsystem: Sulfur metabolism